Retinol metabolism in Paracoccidioides brasiliensis (strain ATCC MYA-826 / Pb01)
Subsystem of Path2Models BMID000000142134, a genome-scale metabolic model of Paracoccidioides brasiliensis (strain ATCC MYA-826 / Pb01). It holds 2 reactions and 1 gene.
The model assigns no subsystems; reactions are grouped by the KEGG pathway of their KEGG reaction, so a group may be only a fragment of its pathway. Arrows are two-way because the pipeline did not curate directions.

- H(+) + NADH(2-) + retinal <=> all-trans-retinol + NAD(+) in the intracellular. retinol:NAD+ oxidoreductase (EC 1.1.1.1, 1.1.1.105), encoded by PAAG_00403.
- H(+) + retinal + NADPH <=> all-trans-retinol + NADP(+) in the intracellular. retinol: NADP+ oxidoreductase (EC 1.1.1.-, 1.1.1.105, 1.1.1.300), encoded by PAAG_00403.